IMP biosynthesis via de novo pathway in Corynebacterium glyciniphilum AJ 3170

Class: Purine metabolism. Proteins placed by automatic annotation (unreviewed entries).

Sub-pathway: IMP from 5-formamido-1-(5-phospho-D-ribosyl)imidazole-4-carboxamide
Step 1 of 1: IMP cyclohydrolase (EC 3.5.4.10); phosphoribosylaminoimidazolecarboxamide formyltransferase (EC 2.1.2.3). Genes: purH (CGLY_04805, X5DQ49)
  IMP + H2O = 5-formamido-1-(5-phospho-D-ribosyl)imidazole-4-carboxamide [RHEA:18445]
  (6R)-10-formyltetrahydrofolate + 5-amino-1-(5-phospho-beta-D-ribosyl)imidazole-4-carboxamide = 5-formamido-1-(5-phospho-D-ribosyl)imidazole-4-carboxamide + (6S)-5,6,7,8-tetrahydrofolate [RHEA:22192]

Sub-pathway: N(1)-(5-phospho-D-ribosyl)glycinamide from 5-phospho-alpha-D-ribose 1-diphosphate
Step 1 of 2: amidophosphoribosyltransferase (EC 2.4.2.14). Genes: purF (CGLY_03830, X5DPK6)
  5-phospho-beta-D-ribosylamine + L-glutamate + diphosphate = 5-phospho-alpha-D-ribose 1-diphosphate + L-glutamine + H2O [RHEA:14905]
Step 2 of 2: phosphoribosylamine--glycine ligase (EC 6.3.4.13). Genes: purD (CGLY_13210, X5DWT1)
  5-phospho-beta-D-ribosylamine + glycine + ATP = N(1)-(5-phospho-beta-D-ribosyl)glycinamide + ADP + phosphate + H(+) [RHEA:17453]

Sub-pathway: N(2)-formyl-N(1)-(5-phospho-D-ribosyl)glycinamide from N(1)-(5-phospho-D-ribosyl)glycinamide (formate route)
Step 1 of 1: phosphoribosylglycinamide formyltransferase 2 (EC 6.3.1.21). Genes: purT (CGLY_13885, X5DX75)
  N(1)-(5-phospho-beta-D-ribosyl)glycinamide + formate + ATP = N(2)-formyl-N(1)-(5-phospho-beta-D-ribosyl)glycinamide + ADP + phosphate + H(+) [RHEA:24829]

Sub-pathway: 5-amino-1-(5-phospho-D-ribosyl)imidazole from N(2)-formyl-N(1)-(5-phospho-D-ribosyl)glycinamide
Step 1 of 2: phosphoribosylformylglycinamidine synthase (EC 6.3.5.3). Genes: purS (CGLY_13110, X5DWR3), purL (CGLY_13100, X5ECC9)
  N(2)-formyl-N(1)-(5-phospho-beta-D-ribosyl)glycinamide + L-glutamine + ATP + H2O = 2-formamido-N(1)-(5-O-phospho-beta-D-ribosyl)acetamidine + L-glutamate + ADP + phosphate + H(+) [RHEA:17129]
Step 1 of 2: phosphoribosylformylglycinamidine synthase (EC 6.3.5.3); glutaminase (EC 3.5.1.2). Genes: purQ (CGLY_13105, X5EEJ7)
  N(2)-formyl-N(1)-(5-phospho-beta-D-ribosyl)glycinamide + L-glutamine + ATP + H2O = 2-formamido-N(1)-(5-O-phospho-beta-D-ribosyl)acetamidine + L-glutamate + ADP + phosphate + H(+) [RHEA:17129]
  L-glutamine + H2O = L-glutamate + NH4(+) [RHEA:15889]
Step 2 of 2: phosphoribosylformylglycinamidine cyclo-ligase (EC 6.3.3.1). Genes: purM (CGLY_13075, X5ECC3)
  2-formamido-N(1)-(5-O-phospho-beta-D-ribosyl)acetamidine + ATP = 5-amino-1-(5-phospho-beta-D-ribosyl)imidazole + ADP + phosphate + H(+) [RHEA:23032]

Sub-pathway: 5-amino-1-(5-phospho-D-ribosyl)imidazole-4-carboxylate from 5-amino-1-(5-phospho-D-ribosyl)imidazole (N5-CAIR route)
Step 1 of 2: 5-(carboxyamino)imidazole ribonucleotide synthase (EC 6.3.4.18). Genes: purK (CGLY_04420, X5DRR8)
  5-amino-1-(5-phospho-beta-D-ribosyl)imidazole + hydrogencarbonate + ATP = 5-carboxyamino-1-(5-phospho-D-ribosyl)imidazole + ADP + phosphate + 2 H(+) [RHEA:19317]
Step 2 of 2: 5-(carboxyamino)imidazole ribonucleotide mutase (EC 5.4.99.18). Genes: purE (CGLY_04425, X5DJS2)
  5-carboxyamino-1-(5-phospho-D-ribosyl)imidazole + H(+) = 5-amino-1-(5-phospho-D-ribosyl)imidazole-4-carboxylate [RHEA:13193]

Sub-pathway: 5-amino-1-(5-phospho-D-ribosyl)imidazole-4-carboxamide from 5-amino-1-(5-phospho-D-ribosyl)imidazole-4-carboxylate
Step 1 of 2: phosphoribosylaminoimidazolesuccinocarboxamide synthase (EC 6.3.2.6). Genes: purC (CGLY_13125, X5ECD3)
  5-amino-1-(5-phospho-D-ribosyl)imidazole-4-carboxylate + L-aspartate + ATP = (2S)-2-[5-amino-1-(5-phospho-beta-D-ribosyl)imidazole-4-carboxamido]succinate + ADP + phosphate + 2 H(+) [RHEA:22628]
Step 2 of 2: adenylosuccinate lyase (EC 4.3.2.2). Genes: purB (CGLY_13185, X5DWS7)
  N(6)-(1,2-dicarboxyethyl)-AMP = fumarate + AMP [RHEA:16853]
  (2S)-2-[5-amino-1-(5-phospho-beta-D-ribosyl)imidazole-4-carboxamido]succinate = 5-amino-1-(5-phospho-beta-D-ribosyl)imidazole-4-carboxamide + fumarate [RHEA:23920]

Sub-pathway: formate from 10-formyl-5,6,7,8-tetrahydrofolate
Step 1 of 1: formyltetrahydrofolate deformylase (EC 3.5.1.10). Genes: purU (CGLY_11525, X5EBI6)
  (6R)-10-formyltetrahydrofolate + H2O = (6S)-5,6,7,8-tetrahydrofolate + formate + H(+) [RHEA:19833]
